# Cyanoamino acid metabolism - Sclerotinia sclerotiorum
KEGG pathway ssl00460
Organism: Sclerotinia sclerotiorum (Eukaryotes > Fungi > Ascomycetes > Leotiomycetes)
Projected from a reference pathway through KEGG orthologs, so not all of it need apply to this organism.
Class: Metabolism > Metabolism of other amino acids

Reactions
- Hydrogen cyanide => Formamide. Formamide <=> Hydrogen cyanide + H2O (R01408, EC 4.2.1.66). Catalysed by cyanide hydratase: SS1G_13754.
- Formamide => Ammonia. Formamide + H2O <=> Formate + Ammonia (R00524, EC 3.5.1.49). Catalysed by formamidase: SS1G_12029.
- alpha-Aminopropiononitrile => Alanine. alpha-Aminopropiononitrile + 2 H2O <=> Alanine + Ammonia (R03542, EC 3.5.5.1). Catalysed by nitrilase: SS1G_01487, SS1G_01652, SS1G_10174, SS1G_10951.
- gamma-Amino-gamma-cyanobutanoate => Glutamate. gamma-Amino-gamma-cyanobutanoate + 2 H2O <=> Glutamate + Ammonia (R01887, EC 3.5.5.1). Catalysed by nitrilase: SS1G_01487, SS1G_01652, SS1G_10174, SS1G_10951.
- L-Asparagine => L-Aspartate. L-Asparagine + H2O <=> L-Aspartate + Ammonia (R00485, EC 3.5.1.1). Catalysed by L-asparaginase: SS1G_02114, SS1G_04931.
- 3-Cyano-L-alanine => gamma-Glutamyl-beta-cyanoalanine. 3-Cyano-L-alanine + L-Glutamate <=> gamma-Glutamyl-beta-cyanoalanine + H2O (R03970, EC 2.3.2.2). Catalysed by gamma-glutamyltranspeptidase / glutathione hydrolase: SS1G_05330, SS1G_10940, SS1G_14127.
- 3-Aminopropiononitrile => gamma-Glutamyl-beta-aminopropiononitrile. 3-Aminopropiononitrile + L-Glutamate <=> gamma-Glutamyl-beta-aminopropiononitrile + H2O (R03971, EC 2.3.2.2). Catalysed by gamma-glutamyltranspeptidase / glutathione hydrolase: SS1G_05330, SS1G_10940, SS1G_14127.
- Dhurrin => (S)-4-Hydroxymandelonitrile. Dhurrin + H2O <=> (S)-4-Hydroxymandelonitrile + beta-D-Glucose (R10035, EC 3.2.1.21). Catalysed by beta-glucosidase: SS1G_12622; beta-glucosidase: SS1G_01021, SS1G_05030, SS1G_05368, SS1G_06304, SS1G_07146, SS1G_07162, SS1G_07847, SS1G_09366, SS1G_13255, SS1G_14070.
- Glycine <=> L-Serine. 5,10-Methylenetetrahydrofolate + Glycine + H2O <=> Tetrahydrofolate + L-Serine (R00945, EC 2.1.2.1). Catalysed by glycine hydroxymethyltransferase: SS1G_03729, SS1G_11816.
- Prunasin => Mandelonitrile. Prunasin + H2O <=> Mandelonitrile + D-Glucose (R02558, EC 3.2.1.21). Catalysed by beta-glucosidase: SS1G_12622; beta-glucosidase: SS1G_01021, SS1G_05030, SS1G_05368, SS1G_06304, SS1G_07146, SS1G_07162, SS1G_07847, SS1G_09366, SS1G_13255, SS1G_14070.
- Amygdalin => Prunasin. Prunasin + D-Glucose <=> Amygdalin + H2O (R02985, EC 3.2.1.21). Catalysed by beta-glucosidase: SS1G_12622; beta-glucosidase: SS1G_01021, SS1G_05030, SS1G_05368, SS1G_06304, SS1G_07146, SS1G_07162, SS1G_07847, SS1G_09366, SS1G_13255, SS1G_14070.
- Lotaustralin => (2R)-2-Hydroxy-2-methylbutanenitrile. Lotaustralin + H2O <=> (2R)-2-Hydroxy-2-methylbutanenitrile + beta-D-Glucose (R10039, EC 3.2.1.21). Catalysed by beta-glucosidase: SS1G_12622; beta-glucosidase: SS1G_01021, SS1G_05030, SS1G_05368, SS1G_06304, SS1G_07146, SS1G_07162, SS1G_07847, SS1G_09366, SS1G_13255, SS1G_14070.
- Linamarin => Acetone cyanohydrin. Linamarin + H2O <=> Acetone cyanohydrin + beta-D-Glucose (R10040, EC 3.2.1.21). Catalysed by beta-glucosidase: SS1G_12622; beta-glucosidase: SS1G_01021, SS1G_05030, SS1G_05368, SS1G_06304, SS1G_07146, SS1G_07162, SS1G_07847, SS1G_09366, SS1G_13255, SS1G_14070.

Compounds on the reference map, across all species
Ammonia; Glycine; L-Aspartate; L-Serine; L-Phenylalanine; L-Tyrosine; L-Cysteine; L-Asparagine; L-Valine; Glutamate; L-Isoleucine; Formamide; Mandelonitrile; Prunasin; Hydrogen cyanide; Alanine; Linamarin; 3-Cyano-L-alanine; Acetone cyanohydrin; N-Hydroxy-L-tyrosine; (E)-2-Methylpropanal oxime; (S)-4-Hydroxymandelonitrile; (E)-4-Hydroxyphenylacetaldoxime; Dhurrin; 3-Aminopropiononitrile; gamma-Glutamyl-beta-cyanoalanine; alpha-Aminopropiononitrile; gamma-Amino-gamma-cyanobutanoate; gamma-Glutamyl-beta-aminopropiononitrile; Amygdalin; Lotaustralin; N,N-Dihydroxy-L-tyrosine; Phenylacetonitrile; (Z)-Phenylacetaldehyde oxime; (2R)-2-Hydroxy-2-methylbutanenitrile; (E)-2-Methylbutanal oxime; N-Hydroxy-L-phenylalanine; (E)-Phenylacetaldoxime; N,N-Dihydroxy-L-phenylalanine; N-Hydroxy-L-isoleucine; N,N-Dihydroxy-L-isoleucine; (Z)-2-Methylbutanal oxime; N-Hydroxy-L-valine; N,N-Dihydroxy-L-valine; (Z)-2-Methylpropanal oxime

Related pathways
- Alanine, aspartate and glutamate metabolism; Glycine, serine and threonine metabolism; Cysteine and methionine metabolism; Valine, leucine and isoleucine biosynthesis; Tyrosine metabolism; Phenylalanine metabolism; beta-Alanine metabolism; Selenocompound metabolism; D-Amino acid metabolism; Glutathione metabolism; Nitrogen metabolism
